C21-steroid hormone metabolism in Bucorvus abyssinicus

Class: Lipid metabolism. Proteins placed by automatic annotation (unreviewed entries).

Member: cholesterol monooxygenase (side-chain-cleaving) (EC 1.14.15.6). Genes: Cyp11a1_0 (BUCABY_R06498, A0A7K4Y6K4), Cyp11a1_1 (BUCABY_R15668, A0A7K4Y6L3)
  6 reduced [adrenodoxin] + cholesterol + 3 O2 + 6 H(+) = 4-methylpentanal + pregnenolone + 6 oxidized [adrenodoxin] + 4 H2O [RHEA:35739]
